Pathway: Amino sugar and nucleotide sugar metabolism - Enterococcus montenegrensis
KEGG pathway ems00520
Organism: Enterococcus montenegrensis (Prokaryotes > Bacteria > Bacilli > Enterococcus)
Derived from the reference map by orthology, which does not show that the pathway is active here.
Class: Metabolism > Carbohydrate metabolism

[UDP-MurNAc biosynthesis, Fru-6P => UDP-MurNAc (module M00995, complete in this genome)]
Step 1: D-Fructose 6-phosphate => D-Glucosamine 6-phosphate. L-Glutamine + D-Fructose 6-phosphate <=> L-Glutamate + D-Glucosamine 6-phosphate (R00768, EC 2.6.1.16). Catalysed by glutamine---fructose-6-phosphate transaminase (isomerizing): glmS (P3T75_06410).
Step 2: D-Glucosamine 6-phosphate <=> alpha-D-Glucosamine 1-phosphate. alpha-D-Glucosamine 1-phosphate <=> D-Glucosamine 6-phosphate (R02060, EC 5.4.2.10). Catalysed by phosphoglucosamine mutase: glmM (P3T75_06400).
Step 3: alpha-D-Glucosamine 1-phosphate => N-Acetyl-alpha-D-glucosamine 1-phosphate. Acetyl-CoA + alpha-D-Glucosamine 1-phosphate <=> CoA + N-Acetyl-alpha-D-glucosamine 1-phosphate (R05332, EC 2.3.1.157). Catalysed by bifunctional UDP-N-acetylglucosamine pyrophosphorylase / glucosamine-1-phosphate N-acetyltransferase: glmU (P3T75_12480).
Step 4: N-Acetyl-alpha-D-glucosamine 1-phosphate => UDP-N-acetyl-alpha-D-glucosamine. UTP + N-Acetyl-alpha-D-glucosamine 1-phosphate <=> Diphosphate + UDP-N-acetyl-alpha-D-glucosamine (R00416, EC 2.7.7.23). Catalysed by bifunctional UDP-N-acetylglucosamine pyrophosphorylase / glucosamine-1-phosphate N-acetyltransferase: glmU.
Step 5: UDP-N-acetyl-alpha-D-glucosamine => UDP-N-acetyl-3-(1-carboxyvinyl)-D-glucosamine. Phosphoenolpyruvate + UDP-N-acetyl-alpha-D-glucosamine <=> UDP-N-acetyl-3-(1-carboxyvinyl)-D-glucosamine + Orthophosphate (R00660, EC 2.5.1.7). Catalysed by UDP-N-acetylglucosamine 1-carboxyvinyltransferase: murA (P3T75_04325), P3T75_09700.
Step 6: UDP-N-acetyl-3-(1-carboxyvinyl)-D-glucosamine => UDP-N-acetylmuramate. UDP-N-acetylmuramate + NAD+ <=> UDP-N-acetyl-3-(1-carboxyvinyl)-D-glucosamine + NADH + H+ (R03191, EC 1.3.1.98). Catalysed by UDP-N-acetylmuramate dehydrogenase: murB (P3T75_03460). Alternatively: UDP-N-acetylmuramate + NADP+ <=> UDP-N-acetyl-3-(1-carboxyvinyl)-D-glucosamine + NADPH + H+ (R03192, EC 1.3.1.98). Catalysed by UDP-N-acetylmuramate dehydrogenase: murB.

[UDP-Glc biosynthesis, Glc => UDP-Glc (module M00549, complete in this genome)]
Step 1: alpha-D-Glucose => alpha-D-Glucose 6-phosphate. ATP + alpha-D-Glucose <=> ADP + alpha-D-Glucose 6-phosphate (R01786, EC 2.7.1.2). Catalysed by glucokinase: P3T75_07955, P3T75_09155.
Step 2: alpha-D-Glucose 6-phosphate <=> D-Glucose 1-phosphate. D-Glucose 1-phosphate <=> alpha-D-Glucose 6-phosphate (R00959, EC 5.4.2.2). Catalysed by phosphoglucomutase: P3T75_08695.
Step 3: D-Glucose 1-phosphate <=> UDP-glucose. UTP + D-Glucose 1-phosphate <=> Diphosphate + UDP-glucose (R00289, EC 2.7.7.9). Catalysed by UTP--glucose-1-phosphate uridylyltransferase: galU (P3T75_08790).

[UDP-Gal biosynthesis, Gal => UDP-Gal (module M00554, complete in this genome)]
Step 1: alpha-D-Galactose => alpha-D-Galactose 1-phosphate. ATP + alpha-D-Galactose <=> ADP + alpha-D-Galactose 1-phosphate (R01092, EC 2.7.1.6). Catalysed by galactokinase: P3T75_07935.
Step 2: alpha-D-Galactose 1-phosphate <=> UDP-alpha-D-galactose. UDP-glucose + alpha-D-Galactose 1-phosphate <=> D-Glucose 1-phosphate + UDP-alpha-D-galactose (R00955, EC 2.7.7.12). Catalysed by UDPglucose--hexose-1-phosphate uridylyltransferase: galT (P3T75_07925).

[Further reactions]
  D-Fructose 6-phosphate <=> D-Mannose 6-phosphate. D-Mannose 6-phosphate <=> D-Fructose 6-phosphate (R00772, EC 5.3.1.8). Catalysed by mannose-6-phosphate isomerase: manA (P3T75_11185).
  UDP-glucose <=> UDP-alpha-D-galactose (R00291, EC 5.1.3.2). Catalysed by UDP-glucose 4-epimerase: galE (P3T75_07930).
  D-Glucosamine 6-phosphate => D-Fructose 6-phosphate. D-Glucosamine 6-phosphate + H2O <=> D-Fructose 6-phosphate + Ammonia (R00765, EC 3.5.99.6). Catalysed by glucosamine-6-phosphate deaminase: nagB (P3T75_03175).
  UDP-N-acetyl-alpha-D-glucosamine <=> UDP-N-acetyl-D-mannosamine (R00420, EC 5.1.3.14). Catalysed by UDP-N-acetylglucosamine 2-epimerase (non-hydrolysing): wecB (P3T75_05755).
  Chitin => N-Acetyl-D-glucosamine. Chitin + H2O <=> N-Acetyl-D-glucosamine + Chitin (R01206, EC 3.2.1.14). Catalysed by chitinase: P3T75_11450.
  N-Acetyl-D-mannosamine 6-phosphate <=> N-Acetyl-D-glucosamine 6-phosphate. N-Acetyl-D-glucosamine 6-phosphate <=> N-Acetyl-D-mannosamine 6-phosphate (R02087, EC 5.1.3.9). Catalysed by N-acylglucosamine-6-phosphate 2-epimerase: P3T75_00985, P3T75_00115.
  N-Acetyl-D-glucosamine 6-phosphate => D-Glucosamine 6-phosphate. N-Acetyl-D-glucosamine 6-phosphate + H2O <=> D-Glucosamine 6-phosphate + Acetate (R02059, EC 3.5.1.25). Catalysed by N-acetylglucosamine-6-phosphate deacetylase: nagA (P3T75_05600).
  N-Acetyl-D-glucosamine => N-Acetyl-D-glucosamine 6-phosphate. Protein N(pi)-phospho-L-histidine + N-Acetyl-D-glucosamine <=> Protein histidine + N-Acetyl-D-glucosamine 6-phosphate (R05199, EC 2.7.1.193). Catalysed by sugar PTS system EIIA component: P3T75_13040, P3T75_13480; N-acetylglucosamine PTS system EIICBA or EIICB component: nagE (P3T75_09705).
  Chitin => Chitobiose. Chitin + H2O <=> Chitobiose + Chitin (R02334, EC 3.2.1.14). Catalysed by chitinase: P3T75_11450.
  Chitobiose => N-Acetyl-D-glucosamine. Chitobiose + H2O <=> 2 N-Acetyl-D-glucosamine (R00022, EC 3.2.1.52). Catalysed by beta-N-acetylhexosaminidase: P3T75_10370; hexosaminidase: P3T75_12775.
  N-Acetylmuramic acid 6-phosphate <=> N-Acetyl-D-glucosamine 6-phosphate. (R)-Lactate + N-Acetyl-D-glucosamine 6-phosphate <=> N-Acetylmuramic acid 6-phosphate + H2O (R08555, EC 4.2.1.126). Catalysed by N-acetylmuramic acid 6-phosphate etherase: murQ (P3T75_01985).
  N-Acetylmuramate => N-Acetylmuramic acid 6-phosphate. N-Acetylmuramate + Protein N(pi)-phospho-L-histidine <=> N-Acetylmuramic acid 6-phosphate + Protein histidine (R08559, EC 2.7.1.192). Catalysed by sugar PTS system EIIA component: P3T75_13040, P3T75_13480.
  alpha-D-Glucose 6-phosphate <=> beta-D-Fructose 6-phosphate (R02740, EC 5.3.1.9). Catalysed by glucose-6-phosphate isomerase: P3T75_04905.
  alpha-D-Glucose 6-phosphate <=> D-Fructose 6-phosphate (R13199, EC 5.3.1.9). Catalysed by glucose-6-phosphate isomerase: P3T75_04905.
  D-Glucose 1-phosphate <=> ADP-glucose. ATP + D-Glucose 1-phosphate <=> Diphosphate + ADP-glucose (R00948, EC 2.7.7.27). Catalysed by glucose-1-phosphate adenylyltransferase: P3T75_05540, glgD (P3T75_05545).
  D-Mannose => D-Mannose 6-phosphate. Protein N(pi)-phospho-L-histidine + D-Mannose <=> Protein histidine + D-Mannose 6-phosphate (R02630, EC 2.7.1.191). Catalysed by mannose PTS system EIIA component: P3T75_00100; mannose PTS system EIIAB component: P3T75_09215, P3T75_09220; mannose PTS system EIIC component: P3T75_02680, P3T75_07175, P3T75_09210; mannose PTS system EIID component: P3T75_02685, P3T75_09205.
  D-Fructose => D-Fructose 6-phosphate. ATP + D-Fructose <=> ADP + D-Fructose 6-phosphate (R00760, EC 2.7.1.4). Catalysed by fructokinase: P3T75_11895.
  D-Glucose => alpha-D-Glucose 6-phosphate. Protein N(pi)-phospho-L-histidine + D-Glucose <=> Protein histidine + alpha-D-Glucose 6-phosphate (R02738, EC 2.7.1.199). Catalysed by sugar PTS system EIIA component: P3T75_13040, P3T75_13480; maltose/glucose PTS system EIICB component: malX (P3T75_02280), malX (P3T75_13030).

[Other genes on the map]
  P3T75_00980: N-acetylneuraminate lyase [K01639; EC 4.1.3.3]

[Compounds on the reference map, across all species]
UDP-glucose; D-Glucose; UDP-N-acetyl-alpha-D-glucosamine; UDP-alpha-D-galactose; D-Fructose 6-phosphate; D-Fructose; GDP-mannose; D-Glucose 1-phosphate; CMP-N-acetylneuraminate; N-Acetyl-D-glucosamine; D-Mannose; UDP-glucuronate; D-Xylose; UDP-D-xylose; D-Glucuronate; UDP-N-acetyl-D-galactosamine; D-Arabinose; L-Arabinose; alpha-D-Glucose; N-Acetylneuraminate; D-Mannose 6-phosphate; GDP-L-fucose; D-Glucosamine; D-Galacturonate; D-Glucosamine 6-phosphate; N-Acetyl-D-glucosamine 6-phosphate; GDP-glucose; alpha-D-Galactose 1-phosphate; Chitin; ADP-glucose; CDP-glucose; UDP-D-galacturonate; D-Mannose 1-phosphate; N-Acetyl-D-mannosamine; alpha-D-Glucose 6-phosphate; Pectin; Chitosan; UDP-L-arabinose; GDP-D-mannuronate; alpha-D-Galactose; Ferricytochrome b5; Ferrocytochrome b5; L-Fucose; UDP-N-acetylmuramate; N-Acetyl-D-galactosamine; UDP-N-acetyl-D-mannosamine; CDP-4-dehydro-6-deoxy-D-glucose; GDP-4-dehydro-6-deoxy-D-mannose; UDP-apiose; Chitobiose; CDP-abequose; UDP-L-rhamnose; GDP-L-galactose; 1,4-beta-D-Xylan; Arabinan; N-Acetylmuramate; GDP-6-deoxy-D-talose; L-Fucose 1-phosphate; GDP-6-deoxy-D-mannose; N-Glycoloyl-neuraminate; CDP-3,6-dideoxy-D-glucose; CDP-3,6-dideoxy-D-mannose; CMP-N-glycoloylneuraminate; UDP-alpha-D-galactofuranose; beta-L-Arabinose 1-phosphate; 1-Phospho-alpha-D-galacturonate; UDP-4-dehydro-6-deoxy-D-glucose; N-Acetyl-D-mannosamine 6-phosphate; CDP-4-dehydro-3,6-dideoxy-D-glucose; N-Acetyl-alpha-D-glucosamine 1-phosphate; UDP-N-acetyl-2-amino-2-deoxy-D-glucuronate; UDP-2-acetamido-4-dehydro-2,6-dideoxyglucose; UDP-2-acetamido-4-amino-2,4,6-trideoxy-alpha-D-glucose; UDP-N-acetyl-3-(1-carboxyvinyl)-D-glucosamine; D-Glucuronate 1-phosphate; D-Glucosaminide; alpha-D-Glucosamine 1-phosphate; UDP-N-acetyl-D-mannosaminouronate; N-Acetylneuraminate 9-phosphate; D-Galactosamine 6-phosphate; UDP-6-sulfoquinovose; UDP-N-acetyl-D-galactosaminuronic acid; GDP-L-gulose; UDP-L-Ara4N; UDP-L-Ara4FN; UDP-L-Ara4O; Undecaprenyl phosphate alpha-L-Ara4FN; Undecaprenyl phosphate alpha-L-Ara4N; alpha-D-Arabinopyranose 1-phosphate; N-Acetylmuramic acid 6-phosphate; GDP-D-arabinopyranose; CDP-4-dehydro-3,6-dideoxy-D-glucose epimer; CDP-ascarylose; UDP-4-keto-rhamnose; N-Acetyl-alpha-D-galactosamine 1-phosphate; UDP-L-arabinofuranose; UDP-2,3-diacetamido-2,3-dideoxy-alpha-D-glucuronate; UDP-2,3-diacetamido-2,3-dideoxy-alpha-D-mannuronate; 1,6-Anhydro-N-acetyl-beta-muramate; UDP-2-acetamido-2,6-dideoxy-beta-L-arabino-hexos-4-ulose; UDP-4-amino-4,6-dideoxy-N-acetyl-beta-L-altrosamine; UDP-2,4-bis(acetamido)-2,4,6-trideoxy-beta-L-altropyranose; 2,4-Bis(acetamido)-2,4,6-trideoxy-beta-L-altropyranose; Pseudaminic acid; CMP-pseudaminic acid; UDP-N,N'-diacetylbacillosamine; UDP-2-acetamido-3-amino-2,3-dideoxy-alpha-D-glucuronate; UDP-2-acetamido-2-deoxy-alpha-D-ribo-hex-3-uluronate; N,N'-Diacetyllegionaminate; CMP-N,N'-diacetyllegionaminate; 2,4-Diacetamido-2,4,6-trideoxy-D-mannopyranose; GDP-4-amino-4,6-dideoxy-alpha-D-mannose; GDP-4-acetamido-4,6-dideoxy-alpha-D-mannose; 3-Deoxy-D-glycero-D-galacto-non-2-ulopyranosonate; N-Acetylmuramic acid alpha-1-phosphate; 3-Deoxy-D-glycero-D-galacto-non-2-ulopyranosonate 9-phosphate; CMP-3-deoxy-D-glycero-D-galacto-non-2-ulopyranosonate; alpha-D-Galactosamine 1-phosphate

[Modules complete in this genome]
  UDP-Glc biosynthesis, Glc => UDP-Glc (M00549)
  UDP-Gal biosynthesis, Gal => UDP-Gal (M00554)
  UDP-GlcNAc biosynthesis, prokaryotes, Fru-6P => UDP-GlcNAc (M00909)
  UDP-MurNAc biosynthesis, Fru-6P => UDP-MurNAc (M00995)

[Related pathways]
  Glycolysis / Gluconeogenesis; Pentose and glucuronate interconversions; Fructose and mannose metabolism; Galactose metabolism; Starch and sucrose metabolism; Peptidoglycan biosynthesis
